Thiamine diphosphate biosynthesis in Cupriavidus agavae

Class: Cofactor biosynthesis. Proteins placed by automatic annotation (unreviewed entries).

Sub-pathway: thiamine diphosphate from thiamine phosphate
Step 1 of 1: thiamine-phosphate kinase (EC 2.7.4.16). Genes: thiL (EV147_0107, A0A4Q7S3S3)
  thiamine phosphate + ATP = thiamine diphosphate + ADP [RHEA:15913]

Not placed at a step:
Member: phosphomethylpyrimidine synthase (EC 4.1.99.17). Genes: thiC (EV147_3100, A0A4Q7RXH5)
  5-amino-1-(5-phospho-beta-D-ribosyl)imidazole + S-adenosyl-L-methionine = 4-amino-2-methyl-5-(phosphooxymethyl)pyrimidine + CO + 5'-deoxyadenosine + formate + L-methionine + 3 H(+) [RHEA:24840]
Member: thiazole synthase (EC 2.8.1.10). Genes: thiG (EV147_3103, A0A4Q7RXM0)
  [ThiS sulfur-carrier protein]-C-terminal-Gly-aminoethanethioate + 2-iminoacetate + 1-deoxy-D-xylulose 5-phosphate = [ThiS sulfur-carrier protein]-C-terminal Gly-Gly + 2-[(2R,5Z)-2-carboxy-4-methylthiazol-5(2H)-ylidene]ethyl phosphate + 2 H2O + H(+) [RHEA:26297]
Other members. Genes: EV147_3107 (A0A4Q7RZK5)
